One subsystem of EMBL GEMs Jannaschia rubra CECT 5088, a genome-scale metabolic model of Jannaschia rubra CECT 5088: 10 reactions and 5 genes.
The model file names no subsystems; reactions are grouped by the subsystem or pathway that their identifiers have in BiGG, VMH, KEGG or MetaCyc, so a group may be only a fragment of its pathway.

1. Aldehyde dehydrogenase  propanal  NAD
   H2O + Nicotinamide adenine dinucleotide + Propanal → 2 H+ + Nicotinamide adenine dinucleotide - reduced + Propionate (n-C3:0)  (cytosol)
   Genes: WP_055683050.1

2. Aldehyde dehydrogenase  aminoacetaldehyde  NAD
   H2O + Nicotinamide adenine dinucleotide + Aminoacetaldehyde → Glycine + H+ + Nicotinamide adenine dinucleotide - reduced  (cytosol)
   Genes: WP_055683050.1

3. Aldehyde dehydrogenase  hexanal  NAD, EC 1.2.1.3, 1.2.1.36, 1.2.1.48
   H2O + Nicotinamide adenine dinucleotide + Hexanal → 2 H+ + Hexanoate (n-C6:0) + Nicotinamide adenine dinucleotide - reduced  (cytosol)
   Genes: WP_055683050.1

4. Galactarate dehydratase, EC 4.2.1.42
   D Galactarate → H2O + 5 Dehydro 4 deoxy D glucarate  (cytosol)
   Genes: WP_055682333.1

5. 5 dehydro 4 deoxyglucarate aldolase, EC 4.1.2.20
   5 Dehydro 4 deoxy D glucarate → Pyruvate + 2 Hydroxy 3 oxopropanoate  (cytosol)

6. 2 hydroxy 3 oxopropionate reductase  NAD, EC 1.1.1, 1.1.1.60
   (R)-Glycerate + Nicotinamide adenine dinucleotide ⇌ H+ + Nicotinamide adenine dinucleotide - reduced + 2 Hydroxy 3 oxopropanoate  (cytosol)
   Genes: WP_055681545.1

7. Inositol catabolic reactions  lumped
   ATP + 2-Inosose → ADP + Dihydroxyacetone phosphate + 2 H+ + Malonate semialdehyde  (cytosol)

8. Methyl cis aconitase
   2-Methylcitrate ⇌ Methylisocitrate  (cytosol)

9. Maltodextrin glucosidase  dextrin
   2 H2O + Dextrin → 2 D-Glucose  (cytosol)
   Genes: WP_055680900.1

10. Tartrate decarboxylase, EC 4.1.1.73
   H+ + L-tartrate → CO2 + (R)-Glycerate  (cytosol)
   Genes: WP_055681834.1

Subsystem: Carbohydrates and related molecules